Organism: Gossypium gossypioides. Proteins placed by automatic annotation (unreviewed entries).

Sub-pathway: CDP-diacylglycerol from sn-glycerol 3-phosphate
Step 1 of 3: glycerol-3-phosphate 1-O-acyltransferase (EC 2.3.1.15). Genes: Gogos_019769 (A0A7J9BIH9), Gogos_014131 (A0A7J9BXT7)
  sn-glycerol 3-phosphate + an acyl-CoA = a 1-acyl-sn-glycero-3-phosphate + CoA [RHEA:15325]
Step 2 of 3: 1-acylglycerol-3-phosphate O-acyltransferase (EC 2.3.1.51). Genes: Gogos_018540 (A0A7J9BED5)
  a 1-acyl-sn-glycero-3-phosphate + an acyl-CoA = a 1,2-diacyl-sn-glycero-3-phosphate + CoA [RHEA:19709]
Step 3 of 3: phosphatidate cytidylyltransferase (EC 2.7.7.41). Genes: Gogos_016820 (A0A7J9B9B4)
  a 1,2-diacyl-sn-glycero-3-phosphate + CTP + H(+) = a CDP-1,2-diacyl-sn-glycerol + diphosphate [RHEA:16229]

Not placed at a step:
Other members. Genes: Gogos_008252 (A0A7J9CB39), Gogos_002611 (A0A7J9CJG0)

Pathway: CDP-diacylglycerol biosynthesis (phospholipid metabolism) in Gossypium gossypioides.
